One subsystem of Path2Models BMID000000141850, a genome-scale metabolic model of Pseudomonas syringae pv. phaseolicola (strain 1448A / Race 6): 46 reactions and 39 genes.
The model assigns no subsystems; reactions are grouped by the KEGG pathway of their KEGG reaction, so a group may be only a fragment of its pathway. Arrows are two-way because the pipeline did not curate directions.

reaction | equation | compartment | EC | gene rule | PMID
protoheme IX farnesyltransferase | H2O + heme b + Farnesyl diphosphate <=> diphosphate(3-) + ferroheme o | intracellular | 2.5.1.- | PSPPH_1214 | -
L-glutamate:tRNA(Glu) ligase (AMP-forming) | ATP + L-glutamate + tRNA(Glu) <=> diphosphate(3-) + AMP + L-glutamyl-tRNA(Glu) | intracellular | 6.1.1.17, 6.1.1.24 | PSPPH_1942 | -
L-glutamate-semialdehyde: NADP+ oxidoreductase(L-glutamyl-tRNA(Glu)-forming) | H(+) + NADPH + L-glutamyl-tRNA(Glu) <=> (S)-4-amino-5-oxopentanoic acid zwitterion + NADP(+) + tRNA(Glu) | intracellular | 1.2.1.70 | PSPPH_0996 | -
(S)-4-Amino-5-oxopentanoate 4,5-aminomutase | 5-aminolevulinate <=> (S)-4-amino-5-oxopentanoic acid zwitterion | intracellular | 5.4.3.8 | PSPPH_2738 or PSPPH_2771 or PSPPH_4384 | -
R05812 | H(+) + cobalt-precorrin-6A + NADPH <=> NADP(+) + cobalt-dihydro-precorrin 6 | intracellular | 1.3.1.54 | PSPPH_4463 | -
precorrin-6Y:NADP+ oxidoreductase | H(+) + H(+) + precorrin-6A + NADPH <=> NADP(+) + precorrin-6B | intracellular | 1.3.1.54 | PSPPH_4463 | -
S-Adenosyl-L-methionine:1-precorrin-6Y C5,15-methyltransferase (C-12-decarboxylating) | 2 H(+) + CO(2) + precorrin-8X(7-) + 2 S-adenosyl-L-homocysteine <=> 2 S-adenosyl-L-methionine + precorrin-6B | intracellular | 2.1.1.132 | PSPPH_4461 | -
coproporphyrinogen-III:S-adenosyl-L-methionine oxidoreductase(decarboxylating) | 2 CO(2) + 2 5'-deoxyadenosine + protoporphyrinogen(2-) + 2 L-methionine zwitterion <=> 2 S-adenosyl-L-methionine + coproporphyrinogen III(4-) | intracellular | 1.3.99.22 | PSPPH_0462 or PSPPH_3349 or PSPPH_0026 | -
S-adenosyl-L-methionine:uroporphyrin-III C-methyltransferase | H(+) + 2 S-adenosyl-L-homocysteine + dihydrosirohydrochlorin <=> 2 S-adenosyl-L-methionine + uroporphyrinogen III(8-) | intracellular | 2.1.1.107 | PSPPH_0065 or PSPPH_2069 or PSPPH_3088 | -
S-adenosyl-L-methionine:cobalt-factor-II C20-methyltransferase | H(+) + S-adenosyl-L-homocysteine + cobalt-factor III <=> S-adenosyl-L-methionine + cobalt-sirohydrochlorin | intracellular | 2.1.1.151 | PSPPH_4458 | -
R05809 | S-adenosyl-L-homocysteine + cobalt-precorrin 4 <=> S-adenosyl-L-methionine + cobalt-precorrin 3 | intracellular | 2.1.1.131 | PSPPH_4457 | -
cobalt-precorrin-4 methyltransferase | H(+) + S-adenosyl-L-homocysteine + cobalt-precorrin 5 <=> S-adenosyl-L-methionine + cobalt-precorrin 4 | intracellular | 2.1.1.133 | PSPPH_2221 | -
S-adenosyl-L-methionine:precorrin-4 C20-methyltransferase | H(+) + precorrin-3A(7-) + S-adenosyl-L-homocysteine <=> S-adenosyl-L-methionine + dihydrosirohydrochlorin | intracellular | 2.1.1.130 | PSPPH_4458 | -
S-adenosyl-L-methionine:precorrin-3B C17-methyltransferase | 2 H(+) + precorrin-4(8-) + S-adenosyl-L-homocysteine <=> precorrin-3B(7-) + S-adenosyl-L-methionine | intracellular | 2.1.1.131 | PSPPH_4457 | -
S-adenosyl-L-methionine:precorrin-4 C11 methyltransferase | H(+) + precorrin-5(8-) + S-adenosyl-L-homocysteine <=> precorrin-4(8-) + S-adenosyl-L-methionine | intracellular | 2.1.1.133 | PSPPH_2221 | -
R05219 | 2 H(+) + precorrin-6A + S-adenosyl-L-homocysteine + acetate <=> precorrin-5(8-) + S-adenosyl-L-methionine + H2O | intracellular | 2.1.1.152 | PSPPH_2598 | -
S-adenosyl-L-methionine:cobalt-precorrin-5B (C1)-methyltransferase | 2 H(+) + S-adenosyl-L-homocysteine + cobalt-precorrin-6A <=> S-adenosyl-L-methionine + Cobalt-precorrin 5B | intracellular | 2.1.1.195 | PSPPH_4462 | -
cobalt-precorrin 5A acylhydrolase | H(+) + acetaldehyde + Cobalt-precorrin 5B <=> 2 H(+) + H2O + cobalt-precorrin 5 | intracellular | 3.7.1.12 | PSPPH_2222 or PSPPH_4457 | -
precorrin-3A,NADH:oxygen oxidoreductase (20-hydroxylating) | H(+) + NADH(2-) + precorrin-3A(7-) + dioxygen <=> precorrin-3B(7-) + H2O + NAD(+) | intracellular | 1.14.13.83 | PSPPH_4460 | -
S-Adenosyl-L-methionine:uroporphyrin-III C-methyltransferase | H(+) + NADH(2-) + sirohydrochlorin <=> NAD(+) + dihydrosirohydrochlorin | intracellular | 1.3.1.76, 2.1.1.107 | PSPPH_3088 | -
Uroporphyrinogen-III carboxy-lyase | 4 H(+) + uroporphyrinogen III(8-) <=> 4 CO(2) + coproporphyrinogen III(4-) | intracellular | 4.1.1.37 | PSPPH_0404 | -
Coproporphyrinogen:oxygen oxidoreductase(decarboxylating) | 2 H(+) + dioxygen + coproporphyrinogen III(4-) <=> 2 CO(2) + 2 H2O + protoporphyrinogen(2-) | intracellular | 1.3.3.3 | PSPPH_0026 or PSPPH_0462 or PSPPH_3349 | -
Uroporphyrinogen I carboxy-lyase | 4 H(+) + uroporphyrinogen I <=> 4 CO(2) + coproporphyrinogen I | intracellular | 4.1.1.37 | PSPPH_0404 | -
Hydroxymethylbilane hydro-lyase(cyclizing) | H2O + uroporphyrinogen III(8-) <=> preuroporphyrinogen(8-) | intracellular | 4.2.1.75 | PSPPH_0066 | -
porphobilinogen:(4-[2-carboxyethyl]-3-[carboxymethyl]pyrrol-2-yl)methyltransferase (hydrolysing) | H2O + 4 porphobilinogen(1-) <=> 4 NH4(+) + preuroporphyrinogen(8-) | intracellular | 2.5.1.61, 4.2.1.24, 4.3.1.8 | PSPPH_0067 | -
R05222 | H(+) + GTP + adenosylcobinamide phosphate(1-) <=> diphosphate(3-) + adenosylcobinamide-GDP | intracellular | 2.7.7.62 | PSPPH_3696 | -
R05223 | H(+) + GMP(3-) + adenosylcobalamin <=> adenosylcobinamide-GDP + alpha-ribazole | intracellular | 2.7.8.26 | PSPPH_3693 | -
R04594 | alpha-ribazole + phosphate <=> alpha-ribazole 5'-phosphate(2-) + H2O | intracellular | 3.1.3.73 | PSPPH_3694 | -
Nicotinate-nucleotide:dimethylbenzimidazole phospho-D-ribosyltransferase | H(+) + alpha-ribazole 5'-phosphate(2-) + nicotinate <=> 5,6-dimethylbenzimidazole + nicotinate beta-D-ribonucleotide | intracellular | 2.4.2.21 | PSPPH_3695 | -
protoheme ferro-lyase (protoporphyrin-forming) | 2 H(+) + heme b <=> Fe(2+) + Protoporphyrin | intracellular | 4.99.1.1 | PSPPH_1016 | -
S-Adenosyl-L-methionine:uroporphyrin-III C-methyltransferase | H(+) + 2 H(+) + siroheme <=> Fe(2+) + sirohydrochlorin | intracellular | 4.99.1.4 | PSPPH_3088 | -
Magnesium-protoporphyrin IX chelatase | H2O + ATP + Mg(2+) + Protoporphyrin <=> 3 H(+) + ADP + phosphate + Mg-protoporphyrin | intracellular | 6.6.1.1 | PSPPH_2226 | -
5-aminolevulinate hydro-lyase (adding 5-aminolevulinate and cyclizing; porphobilinogen-forming) | H(+) + 2 H2O + porphobilinogen(1-) <=> 2 5-aminolevulinate | intracellular | 4.2.1.24 | PSPPH_0279 | -
Precorrin 8X 11,12-methylmutase | H(+) + precorrin-8X(7-) <=> hydrogenobyrinate | intracellular | 5.4.1.2 | PSPPH_4459 | -
R05224 | 2 H2O + 2 ATP + 2 L-glutamine zwitterion + hydrogenobyrinate <=> 2 H(+) + 2 ADP + 2 L-glutamate + 2 phosphate + hydrogenobyrinate a,c-diamide | intracellular | 6.3.5.9 | PSPPH_3701 | -
cobyrinate:L-glutamine amido-ligase (ADP-forming) | 2 H(+) + 2 ADP + 2 L-glutamate + 2 phosphate + cob(II)yrinic acid a,c diamide(4-) <=> cob(II)yrinate(6-) + 2 H2O + 2 ATP + 2 L-glutamine zwitterion | intracellular | 6.3.5.11 | PSPPH_3701 | -
R05814 | cob(II)yrinate(6-) <=> cobalt-precorrin-8X | intracellular | 5.4.1.2 | PSPPH_4459 | -
R05225 | 4 H(+) + 4 ADP + adenosylcobyrate + 4 L-glutamate + 4 phosphate <=> adenosylcob(III)yrinate a,c-diamide + 4 H2O + 4 ATP + 4 L-glutamine zwitterion | intracellular | 6.3.5.10 | PSPPH_3697 | -
ATP:cob(I)yrinic acid-a,c-diamide Cobeta-adenosyltransferase | H(+) + ATP + Cob(I)yrinate a,c diamide <=> adenosylcob(III)yrinate a,c-diamide + triphosphate(4-) | intracellular | 2.5.1.17 | PSPPH_3702 or PSPPH_4096 | -
ATP:cobinamide Cobeta-adenosyltransferase | H(+) + cob(I)inamide + ATP <=> triphosphate(4-) + adenosylcobinamide | intracellular | 2.5.1.17 | PSPPH_3702 or PSPPH_4096 | -
R05221 | H(+) + ADP + adenosylcobinamide phosphate(1-) <=> ATP + adenosylcobinamide | intracellular | 2.7.1.156 | PSPPH_3696 | -
R06558 | H(+) + GTP + adenosylcobinamide <=> H(+) + GDP(2-) + adenosylcobinamide phosphate(1-) | intracellular | 2.7.1.156 | PSPPH_3696 | -
adenosylcobyric acid:(R)-1-aminopropan-2-yl phosphate ligase | H(+) + ADP + adenosylcobinamide phosphate(1-) + phosphate <=> (R)-1-ammoniopropan-2-yl phosphate(1-) + ATP + adenosylcobyrate | intracellular | 6.3.1.10 | PSPPH_3698 or PSPPH_3699 | -
adenosylcobyric acid:(R)-1-aminopropan-2-ol ligase (ADP-forming) | H(+) + adenosylcobinamide + ADP + phosphate <=> (2R)-2-hydroxypropylammonium + ATP + adenosylcobyrate | intracellular | 6.3.1.10 | PSPPH_3698 or PSPPH_3699 | -
adenosylcobinamide amidohydrolase | H2O + adenosylcobinamide <=> (2R)-2-hydroxypropylammonium + adenosylcobyrate | intracellular | 3.5.1.90 | PSPPH_3698 or PSPPH_3699 | -
hydrogenobyrinic-acid-a,c-diamide:cobalt cobalt-ligase (ADP-forming) | H2O + ATP + Co(2+) + hydrogenobyrinate a,c-diamide <=> 3 H(+) + ADP + phosphate + cob(II)yrinic acid a,c diamide(4-) | intracellular | 6.6.1.2 | PSPPH_2225 | -

Genes: PSPPH_0462, PSPPH_3349, PSPPH_0026, PSPPH_1214, PSPPH_1016, PSPPH_2226, PSPPH_0404, PSPPH_0066, PSPPH_0065, PSPPH_2069, PSPPH_3088, PSPPH_0067, PSPPH_0279, PSPPH_2738, PSPPH_2771, PSPPH_4384, PSPPH_0996, PSPPH_1942, PSPPH_4458, PSPPH_4457, PSPPH_2221, PSPPH_4463, PSPPH_4460, PSPPH_2598, PSPPH_4459, PSPPH_3701, PSPPH_2225, PSPPH_3702, PSPPH_4096, PSPPH_3697, PSPPH_3696, PSPPH_3693, PSPPH_3694, PSPPH_3695, PSPPH_3698, PSPPH_3699, PSPPH_4461, PSPPH_2222, PSPPH_4462

Subsystem: Porphyrin and chlorophyll metabolism